Riboflavin biosynthesis in Marinomonas arctica

Class: Cofactor biosynthesis. Proteins placed by automatic annotation (unreviewed entries).

Sub-pathway: 5-amino-6-(D-ribitylamino)uracil from GTP
Step 1 of 4: GTP cyclohydrolase II (EC 3.5.4.25). Genes: ribA (IBG28_09465, A0A7H1JBD2)
  GTP + 4 H2O = 2,5-diamino-6-hydroxy-4-(5-phosphoribosylamino)-pyrimidine + formate + 2 phosphate + 3 H(+) [RHEA:23704]
Step 2 of 4: diaminohydroxyphosphoribosylaminopyrimidine deaminase (EC 3.5.4.26); 5-amino-6-(5-phosphoribosylamino)uracil reductase (EC 1.1.1.193). Genes: ribD (IBG28_18985, A0A7H1J5E4)
  2,5-diamino-6-hydroxy-4-(5-phosphoribosylamino)-pyrimidine + H2O + H(+) = 5-amino-6-(5-phospho-D-ribosylamino)uracil + NH4(+) [RHEA:21868]
  5-amino-6-(5-phospho-D-ribitylamino)uracil + NADP(+) = 5-amino-6-(5-phospho-D-ribosylamino)uracil + NADPH + H(+) [RHEA:17845]

Sub-pathway: riboflavin from 2-hydroxy-3-oxobutyl phosphate and 5-amino-6-(D-ribitylamino)uracil
Step 1 of 2: 6,7-dimethyl-8-ribityllumazine synthase (EC 2.5.1.78). Genes: ribH (IBG28_05660, A0A7H1J9F1)
  (2S)-2-hydroxy-3-oxobutyl phosphate + 5-amino-6-(D-ribitylamino)uracil = 6,7-dimethyl-8-(1-D-ribityl)lumazine + phosphate + 2 H2O + H(+) [RHEA:26152]
